L-threonine biosynthesis in Pseudoalteromonas arctica

Class: Amino-acid biosynthesis. Proteins placed by automatic annotation (unreviewed entries).

Sub-pathway: L-threonine from L-aspartate
Step 1 of 5: aspartate kinase (EC 2.7.2.4). Genes: lysC (HHO47_00905, A0A7Y0DPV0)
  L-aspartate + ATP = 4-phospho-L-aspartate + ADP [RHEA:23776]
Step 1 of 5: aspartate kinase (EC 2.7.2.4); homoserine dehydrogenase (EC 1.1.1.3). Genes: thrA (HHO47_03705, A0A7Y0DR27), metL (HHO47_05620, A0A7Y0DRI3)
  L-aspartate + ATP = 4-phospho-L-aspartate + ADP [RHEA:23776]
  L-homoserine + NAD(+) = L-aspartate 4-semialdehyde + NADH + H(+) [RHEA:15757]
  L-homoserine + NADP(+) = L-aspartate 4-semialdehyde + NADPH + H(+) [RHEA:15761]
Step 2 of 5: aspartate-semialdehyde dehydrogenase (EC 1.2.1.11). Genes: asd (HHO47_02285, A0A7Y0DQE5), asd (HHO47_08755, A0A7Y0DSM2)
  L-aspartate 4-semialdehyde + phosphate + NADP(+) = 4-phospho-L-aspartate + NADPH + H(+) [RHEA:24284]
Step 4 of 5: homoserine kinase (EC 2.7.1.39). Genes: thrB (HHO47_03700, A0A7Y0HCE8)
  L-homoserine + ATP = O-phospho-L-homoserine + ADP + H(+) [RHEA:13985]
Step 5 of 5: threonine synthase (EC 4.2.3.1). Genes: thrC (HHO47_03695, A0A7Y0HB41)
  O-phospho-L-homoserine + H2O = L-threonine + phosphate [RHEA:10840]
